# Caprolactam degradation - Parasphingorhabdus cellanae
KEGG pathway parj00930
Organism: Parasphingorhabdus cellanae (Prokaryotes > Bacteria > Alphaproteobacteria > Parasphingorhabdus)
Projected from a reference pathway through KEGG orthologs, so not all of it need apply to this organism.
Only part of this genome's gene assignments is listed here.
Class: Metabolism > Xenobiotics biodegradation and metabolism

[Reactions]
  epsilon-Caprolactone => 6-Hydroxyhexanoic acid. epsilon-Caprolactone + H2O <=> 6-Hydroxyhexanoic acid (R03751, EC 3.1.1.17, 3.1.1.83). Catalysed by gluconolactonase: J4G78_14045, J4G78_16490; epsilon-lactone hydrolase: J4G78_03825.
  5-Carboxy-2-pentenoyl-CoA => (3S)-3-Hydroxyadipyl-CoA. 5-Carboxy-2-pentenoyl-CoA + H2O <=> (3S)-3-Hydroxyadipyl-CoA (R06942, EC 4.2.1.17). Catalysed by enoyl-CoA hydratase: J4G78_15530; 3-hydroxyacyl-CoA dehydrogenase / enoyl-CoA hydratase / 3-hydroxybutyryl-CoA epimerase: J4G78_10625.
  (3S)-3-Hydroxyadipyl-CoA => 3-Oxoadipyl-CoA. (3S)-3-Hydroxyadipyl-CoA + NAD+ <=> 3-Oxoadipyl-CoA + NADH + H+ (R06941, EC 1.1.1.35). Catalysed by 3-hydroxyacyl-CoA dehydrogenase / enoyl-CoA hydratase / 3-hydroxybutyryl-CoA epimerase: J4G78_10625.
  Cyclohexyl isocyanide => N-Cyclohexylformamide. N-Cyclohexylformamide <=> Cyclohexyl isocyanide + H2O (R05771, EC 4.2.1.103). Catalysed by cyclohexyl-isocyanide hydratase: J4G78_00310, J4G78_11785, J4G78_16785, J4G78_16790.
